A KEGG organism pathway
Organism: Elaeis guineensis (African oil palm) (Eukaryotes > Plants > Monocots > Palm family)
The steps and any description are KEGG's general ones. This genome's genes are matched to them by orthology.

Interactions and regulation (reference wiring, genes placed by orthology)
* Key: -> activation, -| inhibition, => induced expression, =| repressed expression, --- binding, -+- dissociation, ..> indirect effect, -/- lost interaction, ... state change.
* the complex of 105057334 [PHYB] + 105035562 [PIF3] group (105035562 [PIF3], 105040114 [PIF3], 105041269 [PIF3], 105059744 [PIF3]) => 105043254 [LHY]/105054949 [LHY]/105059546 [LHY]
* 105043254 [LHY]/105054949 [LHY]/105059546 [LHY] =| 105061116 [TOC1]; 105042785 [TCP21] group (105042785 [TCP21], 105053727 [TCP21], 105055447 [TCP21], 105058970 [TCP21], 140852655 [TCP21])
* 105061116 [TOC1] -| 105042785 [TCP21] group
* 105061116 [TOC1] =| 105047908 [GI]
* 105035562 [PIF3] group --- 105057334 [PHYB]
* 105036385 [ELF3]/105040468 [ELF3]/105047639 [ELF3] -| 105057334 [PHYB]
* 105057334 [PHYB] ... 105057334 [PHYB]
* 105044676 [PRR7]/105057033 [PRR7] =| 105043254 [LHY]/105054949 [LHY]/105059546 [LHY]
* 105038310 [PRR5]/105052070 [PRR5] =| 105043254 [LHY]/105054949 [LHY]/105059546 [LHY]
* 105040132 [PHYA] ... 105040132 [PHYA]
* 105035562 [PIF3] group --- 105040132 [PHYA]
* 105056817 [CRY1] group (105056817 [CRY1], 105058418 [CRY1], 140854021 [CRY1], 105044317 [CRY2]) -| the complex of 105039099 [RFWD2]/105054824 [RFWD2] + 105036385 [ELF3]/105040468 [ELF3]/105047639 [ELF3]; the complex of 105039099 [RFWD2]/105054824 [RFWD2] + 105039575 [SPA1_2] group (105039575 [SPA1_2], 105047555 [SPA1_2], 105040909 [SPA3_4], 105047425 [SPA3_4])
* the complex of 105039099 [RFWD2]/105054824 [RFWD2] + 105039575 [SPA1_2] group -| 105040116 [HY5]/105040182 [HY5]/105047837 [HY5] (ubiquitination)
* the complex of 105039099 [RFWD2]/105054824 [RFWD2] + 105036385 [ELF3]/105040468 [ELF3]/105047639 [ELF3] -| 105047908 [GI] (ubiquitination)
* 105047908 [GI] -> the complex of 105041113 [FKF1] + 105047908 [GI]; the complex of 105039655 [ZTL]/105050805 [ZTL] + 105047908 [GI]
* the complex of 105039655 [ZTL]/105050805 [ZTL] + 105047908 [GI] -| 105061116 [TOC1] (ubiquitination)

Genes
* 105045005: LOW QUALITY PROTEIN: phytochrome
* 105057334: LOW QUALITY PROTEIN: phytochrome B-like [K12121]
* 105040132: phytochrome [K12120]
* 105035562: LOW QUALITY PROTEIN: transcription factor PHYTOCHROME INTERACTING FACTOR-LIKE 15 [K12126]
* 105040114: transcription factor PHYTOCHROME INTERACTING FACTOR-LIKE 15 isoform X1 [K12126]
* 105041269: uncharacterized protein isoform X1 [K12126]
* 105059744: LOW QUALITY PROTEIN: transcription factor PHYTOCHROME INTERACTING FACTOR-LIKE 15 [K12126]
* 105036385: ELF3-like protein 2 [K12125]
* 105040468: protein HEADING DATE 3B isoform X3 [K12125]
* 105047639: ELF3-like protein 2 [K12125]
* 105044676: two-component response regulator-like PRR37 isoform X2 [K12129]
* 105057033: LOW QUALITY PROTEIN: two-component response regulator-like PRR37 [K12129]
* 105038310: two-component response regulator-like APRR5 [K12130]
* 105052070: two-component response regulator-like APRR5 isoform X3 [K12130]
* 105043254: protein CCA1 isoform X1 [K12133]
* 105054949: protein CCA1 isoform X1 [K12133]
* 105059546: protein CCA1 isoform X1 [K12133]
* 105032516: casein kinase II subunit alpha-2 [K03097; EC 2.7.11.1]
* 105033257: casein kinase II subunit alpha-2 isoform X1 [K03097; EC 2.7.11.1]
* 105034072: casein kinase II subunit alpha isoform X1 [K03097; EC 2.7.11.1]
* 105058039: casein kinase II subunit alpha-2 [K03097; EC 2.7.11.1]
* 105058499: LOW QUALITY PROTEIN: casein kinase II subunit alpha-2 [K03097; EC 2.7.11.1]
* 105054640: casein kinase II subunit beta-1 isoform X1 [K03115]
* 105054641: casein kinase II subunit beta-1 isoform X1 [K03115]
* 105059424: casein kinase II subunit beta-1 isoform X1 [K03115]
* 105059427: casein kinase II subunit beta-1 [K03115]
* 105042785: transcription factor TCP7 [K16221]
* 105053727: transcription factor TCP7 [K16221]
* 105055447: transcription factor TCP21 [K16221]
* 105058970: transcription factor TCP7-like [K16221]
* 140852655: transcription factor TCP7-like [K16221]
* 105061116: two-component response regulator-like PRR1 isoform X1 [K12127]
* 105039655: adagio-like protein 1 [K12115]
* 105050805: adagio-like protein 1 [K12115]
* 105047908: protein GIGANTEA [K12124]
* 105034617: chalcone synthase 3 [K00660; EC 2.3.1.74]
* 105034618: chalcone synthase 3 [K00660; EC 2.3.1.74]
* 105035716: chalcone synthase 3-like [K00660; EC 2.3.1.74]
* 105036364: LOW QUALITY PROTEIN: chalcone synthase 3 [K00660; EC 2.3.1.74]
* 105036921: chalcone synthase [K00660; EC 2.3.1.74]
* 105041005: chalcone synthase [K00660; EC 2.3.1.74]
* 105041007: chalcone synthase-like [K00660; EC 2.3.1.74]
* 105041539: chalcone synthase-like [K00660; EC 2.3.1.74]
* 105044627: chalcone synthase 3-like [K00660; EC 2.3.1.74]
* 105050962: chalcone synthase 2 [K00660; EC 2.3.1.74]
* 105060373: chalcone synthase 1 [K00660; EC 2.3.1.74]
* 140850860: chalcone synthase-like [K00660; EC 2.3.1.74]
* 140856579: chalcone synthase-like [K00660; EC 2.3.1.74]
* 140856581: chalcone synthase-like [K00660; EC 2.3.1.74]
* 140856584: chalcone synthase-like [K00660; EC 2.3.1.74]
* 140856585: chalcone synthase-like [K00660; EC 2.3.1.74]
* 140859750: chalcone synthase 1-like [K00660; EC 2.3.1.74]
* 105056817: cryptochrome-1 [K12118]
* 105058418: LOW QUALITY PROTEIN: cryptochrome-1 [K12118]
* 140854021: cryptochrome-1-like isoform X1 [K12118]
* 105044317: LOW QUALITY PROTEIN: cryptochrome-1 [K12119]
* 105039099: E3 ubiquitin-protein ligase COP1 isoform X1 [K10143; EC 2.3.2.27]
* 105054824: WD repeat-containing protein RUP2 [K10143; EC 2.3.2.27]
* 105041113: adagio-like protein 3 isoform X1 [K12116]
* 105037463: protein VERNALIZATION 3-like [K16223]
* 105038131: protein VERNALIZATION 3 isoform X2 [K16223]
* 105038642: protein VERNALIZATION 3-like [K16223]
* 105040569: protein VERNALIZATION 3-like [K16223]
* 105040685: protein VERNALIZATION 3 isoform X1 [K16223]
* 105048191: protein VERNALIZATION 3 [K16223]
* 105051422: protein VERNALIZATION 3-like [K16223]
* 105039575: protein SUPPRESSOR OF PHYA-105 1 isoform X2 [K16240]
* 105047555: LOW QUALITY PROTEIN: protein SUPPRESSOR OF PHYA-105 1 [K16240]
* 105040909: LOW QUALITY PROTEIN: protein SPA1-RELATED 4 [K26557]
* 105047425: protein SPA1-RELATED 4 isoform X1 [K26557]
* 105040116: transcription factor HY5-like isoform X4 [K16241]
* 105040182: transcription factor HY5 [K16241]
* 105047837: transcription factor HY5 isoform X2 [K16241]

This pathway is Circadian rhythm - plant - Elaeis guineensis (African oil palm).
KEGG pathway egu04712
Class: Organismal Systems > Environmental adaptation
